Organism: Erigeron canadensis
Source: MapMan bin assignment (PLAZA 5.0)

Genes assigned to this bin (1):
- ECA246G2376

MapMan bin: RNA processing > organelle machinery > pre-mRNA splicing > mitochondrial RNA splicing > splicing factor (CFM9)
Identifier: 16.11.4.2.7
Parent bin: RNA processing > organelle machinery > pre-mRNA splicing > mitochondrial RNA splicing
